Pathway: Choline metabolism in cancer - Suncus etruscus (white-toothed pygmy shrew)
KEGG pathway setr05231
Organism: Suncus etruscus (white-toothed pygmy shrew) (Eukaryotes > Animals > Mammals > Eulipotyphla)
Derived from the reference map by orthology, which does not show that the pathway is active here.
Class: Human Diseases > Cancer: overview

Abnormal choline metabolism is emerging as a metabolic hallmark that is associated with oncogenesis and tumour progression. Following transformation, oncogenic signalling via pathways such as the RAS and PI3K-AKT pathways, and transcription factors associated with oncogenesis such as hypoxia-inducible factor 1 (HIF1) mediate overexpression and activation of choline cycle enzymes, which causes increased levels of choline-containing precursors and breakdown products of membrane phospholipids. These products of choline phospholipid metabolism, such as phosphocholine (PCho), diacylglycerol (DAG) and phosphatidic acid, may function as second messengers that are essential for the mitogenic activity of growth factors, particularly in the activation of the ras-raf-1-MAPK cascade and protein kinase C pathway.

Interactions and regulation (reference wiring, genes placed by orthology)
  EGF group (EGF, PDGFA, PDGFB, PDGFC, PDGFD) activates EGFR/PDGFRA/PDGFRB.
  EGFR/PDGFRA/PDGFRB activates GRB2 and PIK3CD group (PIK3CD, PIK3CB, PIK3CA, PIK3R1, PIK3R3, PIK3R2).
  GRB2 activates SOS2/SOS1.
  SOS2/SOS1 activates HRAS/KRAS/NRAS.
  HRAS/KRAS/NRAS activates RAF1 and RALGDS.
  HRAS/KRAS/NRAS indirectly activates PLD1/PLD2 and PLCG1.
  RAF1 indirectly activates PLD1/PLD2 and CHKB/CHKA.
  RAF1 activates MAP2K1/MAP2K2 by phosphorylation.
  MAP2K1/MAP2K2 activates MAPK3/MAPK1 by phosphorylation.
  MAPK3/MAPK1 inhibits PCYT1B/PCYT1A by phosphorylation.
  MAPK3/MAPK1 induces expression of PLA2G4A group (PLA2G4A, PLA2G4B, PLA2G4D, PLA2G4F, PLA2G4E).
  RALGDS activates MAPK9/MAPK10/MAPK8.
  RALGDS indirectly activates PLD1/PLD2 and CHKB/CHKA.
  MAPK9/MAPK10/MAPK8 inhibits PCYT1B/PCYT1A by phosphorylation.
  MAPK9/MAPK10/MAPK8 induces expression of PLA2G4A group.
  PIK3CD group activates Phosphatidylinositol-3,4,5-trisphosphate.
  PIK3CD group indirectly activates CHKB/CHKA and PLD1/PLD2.
  Phosphatidylinositol-3,4,5-trisphosphate activates PDPK1.
  PDPK1 activates AKT3/AKT2/AKT1.
  AKT3/AKT2/AKT1 inhibits TSC1/TSC2 by phosphorylation.
  RHEB activates MTOR.
  MTOR activates RPS6KB1/RPS6KB2 by phosphorylation.
  MTOR inhibits EIF4EBP1 by phosphorylation.
  SP1 indirectly activates SLC5A7 group (SLC5A7, SLC44A1, SLC44A4, SLC44A5, SLC44A2, SLC44A3, SLC22A2, SLC22A3, SLC22A4, 125996531 [SLC22A1], 126027731 [SLC22A4_5_21]).
  HIF1A indirectly activates CHKB/CHKA.
  Phosphatidate activates RAF1, MTOR, PIP5K1B/PIP5K1C/125997479 [PIP5K] and RAC1/RAC2/RAC3.
  RAC1/RAC2/RAC3 indirectly activates WASF1/WASF2/WASF3.
  PIP5K1B/PIP5K1C/125997479 [PIP5K] indirectly activates WAS.
  JUN/FOS indirectly activates CHKB/CHKA.
  SP1 indirectly activates PLD1/PLD2.
  SP1 indirectly activates PCYT1B/PCYT1A.
  Diacylglycerol activates PRKCA/PRKCB/PRKCG.

Genes
  125997479: phosphatidylinositol 4-phosphate 5-kinase type-1 alpha isoform X1 [K00889; EC 2.7.1.68]
  PIP5K1B (126004531): phosphatidylinositol 4-phosphate 5-kinase type-1 beta isoform X1 [K00889; EC 2.7.1.68]
  PIP5K1C (126030397): phosphatidylinositol 4-phosphate 5-kinase type-1 gamma isoform X1 [K00889; EC 2.7.1.68]
  DGKD (126002110): diacylglycerol kinase delta [K00901; EC 2.7.1.107]
  DGKE (126006314): diacylglycerol kinase epsilon [K00901; EC 2.7.1.107]
  DGKI (126010882): diacylglycerol kinase iota [K00901; EC 2.7.1.107]
  DGKG (126012045): diacylglycerol kinase gamma isoform X1 [K00901; EC 2.7.1.107]
  DGKH (126016314): diacylglycerol kinase eta isoform X1 [K00901; EC 2.7.1.107]
  DGKZ (126017592): diacylglycerol kinase zeta isoform X1 [K00901; EC 2.7.1.107]
  DGKA (126022967): diacylglycerol kinase alpha [K00901; EC 2.7.1.107]
  DGKB (126025982): diacylglycerol kinase beta [K00901; EC 2.7.1.107]
  DGKQ (126032017): diacylglycerol kinase theta isoform X1 [K00901; EC 2.7.1.107]
  PIK3CD (126011501): phosphatidylinositol 4,5-bisphosphate 3-kinase catalytic subunit delta isoform [K00922; EC 2.7.1.153]
  PIK3CB (126012035): phosphatidylinositol 4,5-bisphosphate 3-kinase catalytic subunit beta isoform [K00922; EC 2.7.1.153]
  PIK3CA (126012036): phosphatidylinositol 4,5-bisphosphate 3-kinase catalytic subunit alpha isoform [K00922; EC 2.7.1.153]
  PCYT1B (125998692): choline-phosphate cytidylyltransferase B isoform X1 [K00968; EC 2.7.7.15]
  PCYT1A (126010855): choline-phosphate cytidylyltransferase A [K00968; EC 2.7.7.15]
  CHPT1 (126021943): cholinephosphotransferase 1 [K00994; EC 2.7.8.2]
  PLPP1 (126000943): phospholipid phosphatase 1 isoform X1 [K01080; EC 3.1.3.4, 3.1.3.113, 3.1.3.114, 3.1.3.115]
  PLPP3 (126010980): phospholipid phosphatase 3 [K01080; EC 3.1.3.4, 3.1.3.113, 3.1.3.114, 3.1.3.115]
  PLPP2 (126030829): phospholipid phosphatase 2 [K01080; EC 3.1.3.4, 3.1.3.113, 3.1.3.114, 3.1.3.115]
  PLD1 (126011919): phospholipase D1 [K01115; EC 3.1.4.4]
  PLD2 (126012160): phospholipase D2 [K01115; EC 3.1.4.4]
  PLCG1 (126017276): 1-phosphatidylinositol 4,5-bisphosphate phosphodiesterase gamma-1 isoform X1 [K01116; EC 3.1.4.11]
  PIK3R1 (126001552): LOW QUALITY PROTEIN: phosphatidylinositol 3-kinase regulatory subunit alpha [K02649]
  PIK3R3 (126011086): phosphatidylinositol 3-kinase regulatory subunit gamma isoform X1 [K02649]
  PIK3R2 (126030200): phosphatidylinositol 3-kinase regulatory subunit beta [K02649]
  PRKCA (126017297): protein kinase C alpha type [K02677; EC 2.7.11.13]
  HRAS (126019084): GTPase HRas [K02833]
  SOS2 (125999018): son of sevenless homolog 2 [K03099]
  SOS1 (126023864): son of sevenless homolog 1 isoform X1 [K03099]
  EGF (126027570): pro-epidermal growth factor [K04357]
  PDGFA (126030482): platelet-derived growth factor subunit A isoform X1 [K04359]
  EGFR (126013961): epidermal growth factor receptor [K04361; EC 2.7.10.1]
  PDGFRA (126032431): platelet-derived growth factor receptor alpha [K04363; EC 2.7.10.1]
  GRB2 (126003551): growth factor receptor-bound protein 2 [K04364]
  RAF1 (125998044): RAF proto-oncogene serine/threonine-protein kinase isoform X1 [K04366; EC 2.7.11.1]
  MAP2K1 (126021920): dual specificity mitogen-activated protein kinase kinase 1 [K04368; EC 2.7.12.2]
  MAP2K2 (126029670): dual specificity mitogen-activated protein kinase kinase 2 [K04369; EC 2.7.12.2]
  MAPK3 (126029893): mitogen-activated protein kinase 3 [K04371; EC 2.7.11.24]
  MAPK1 (126033704): mitogen-activated protein kinase 1 [K04371; EC 2.7.11.24]
  FOS (126004042): protein c-Fos [K04379]
  RAC1 (126030488): ras-related C3 botulinum toxin substrate 1 isoform X1 [K04392]
  MAPK9 (126015663): mitogen-activated protein kinase 9 isoform X1 [K04440; EC 2.7.11.24]
  MAPK10 (126032054): mitogen-activated protein kinase 10 isoform X1 [K04440; EC 2.7.11.24]
  MAPK8 (126033690): mitogen-activated protein kinase 8 isoform X1 [K04440; EC 2.7.11.24]
  JUN (126010979): transcription factor Jun [K04448]
  AKT3 (126013417): RAC-gamma serine/threonine-protein kinase isoform X1 [K04456; EC 2.7.11.1]
  AKT2 (126028133): RAC-beta serine/threonine-protein kinase [K04456; EC 2.7.11.1]
  AKT1 (126033346): RAC-alpha serine/threonine-protein kinase [K04456; EC 2.7.11.1]
  SP1 (126022125): transcription factor Sp1 [K04684]
  RPS6KB1 (126006378): ribosomal protein S6 kinase beta-1 [K04688; EC 2.7.11.1]
  RPS6KB2 (126019034): ribosomal protein S6 kinase beta-2 isoform X1 [K04688; EC 2.7.11.1]
  PDGFRB (126006402): platelet-derived growth factor receptor beta [K05089; EC 2.7.10.1]
  PDGFC (126003432): platelet-derived growth factor C [K05450]
  PDGFD (126016055): platelet-derived growth factor D isoform X1 [K05450]
  WAS (125999254): actin nucleation-promoting factor WAS [K05747]
  WASF2 (126011102): actin-binding protein WASF2 [K05748]
  WASF1 (126005873): actin-binding protein WASF1 isoform X1 [K05753]
  WASF3 (126015651): actin-binding protein WASF3 isoform X1 [K06083]
  125995702: LOW QUALITY PROTEIN: acyl-protein thioesterase 1-like [K06128; EC 3.1.1.5]
  LYPLA1 (126020457): acyl-protein thioesterase 1 [K06128; EC 3.1.1.5]
  PDPK1 (126001240): 3-phosphoinositide-dependent protein kinase 1 isoform X1 [K06276; EC 2.7.11.1]
  SLC44A1 (126004377): choline transporter-like protein 1 isoform X1 [K06515]
  MTOR (126011494): serine/threonine-protein kinase mTOR [K07203; EC 2.7.11.1]
  EIF4EBP1 (126006470): eukaryotic translation initiation factor 4E-binding protein 1 [K07205]
  TSC1 (126009519): hamartin [K07206]
  TSC2 (126000897): tuberin isoform X1 [K07207]
  RHEB (126016192): GTP-binding protein Rheb [K07208]
  KRAS (126022823): GTPase KRas isoform X1 [K07827]
  NRAS (125997372): GTPase NRas [K07828]
  RAC2 (126006381): ras-related C3 botulinum toxin substrate 2 [K07860]
  RAC3 (126013731): ras-related C3 botulinum toxin substrate 3 [K07861]
  125996531: MFS transporter, OCT family, solute carrier family 22 (organic cation transporter), member 1 [K08198]
  SLC22A2 (125996425): MFS transporter, OCT family, solute carrier family 22 (organic cation transporter), member 2 [K08199]
  SLC22A3 (125996533): MFS transporter, OCT family, solute carrier family 22 (organic cation transporter), member 3 [K08200]
  126027731: MFS transporter, OCT family, solute carrier family 22 (organic cation transporter), member 4/5/21 [K08202]
  SLC22A4 (126027732): MFS transporter, OCT family, solute carrier family 22 (organic cation transporter), member 4/5/21 [K08202]
  HIF1A (126003986): hypoxia-inducible factor 1 alpha [K08268]
  RALGDS (126009524): ral guanine nucleotide dissociation stimulator isoform X1 [K08732]
  CHKB (126006269): choline/ethanolamine kinase [K14156; EC 2.7.1.32, 2.7.1.82]
  CHKA (126019062): LOW QUALITY PROTEIN: choline kinase alpha [K14156; EC 2.7.1.32, 2.7.1.82]
  SLC5A7 (126023971): solute carrier family 5 (high affinity choline transporter), member 7 [K14387]
  SLC44A3 (125997318): solute carrier family 44 (choline transporter-like protein), member 3 [K15282]
  SLC44A4 (125996189): choline transporter-like protein 4 isoform X1 [K15377]
  SLC44A5 (126006667): LOW QUALITY PROTEIN: choline transporter-like protein 5 [K15377]
  SLC44A2 (126030287): choline transporter-like protein 2 [K15377]
  PLA2G4A (126014260): cytosolic phospholipase A2 [K16342; EC 3.1.1.4]
  PLA2G4B (126020067): cytosolic phospholipase A2 beta [K16342; EC 3.1.1.4]
  PLA2G4D (126020108): cytosolic phospholipase A2 delta [K16342; EC 3.1.1.4]
  PLA2G4F (126020233): cytosolic phospholipase A2 zeta [K16342; EC 3.1.1.4]
  PLA2G4E (126020234): cytosolic phospholipase A2 epsilon [K16342; EC 3.1.1.4]
  PDGFB (126006376): platelet-derived growth factor subunit B [K17386]
  GPCPD1 (126017307): glycerophosphocholine phosphodiesterase GPCPD1 [K18695; EC 3.1.4.2]
  PRKCB (126030861): protein kinase C beta type isoform X1 [K19662; EC 2.7.11.13]
  PRKCG (126027978): protein kinase C gamma type [K19663; EC 2.7.11.13]
